Organism: Phyllostachys edulis
Source: MapMan bin assignment (PLAZA 5.0)

Genes assigned to this bin (2):
- PH02Gene00019
- PH02Gene24892

MapMan bin: Amino acid metabolism > biosynthesis > aspartate family > aspartate-derived amino acids > lysine > LL-diaminopimelate aminotransferase
Identifier: 4.1.2.2.3.3
Parent bin: Amino acid metabolism > biosynthesis > aspartate family > aspartate-derived amino acids > lysine
